Organism: Vibrio agarilyticus. Proteins placed by automatic annotation (unreviewed entries).

Member: N-acetylmuramic acid 6-phosphate etherase (EC 4.2.1.126). Genes: murQ (HGP28_04885, A0A7X8TNY2)
  N-acetyl-D-muramate 6-phosphate + H2O = N-acetyl-D-glucosamine 6-phosphate + (R)-lactate [RHEA:26410]

Pathway: N-acetylmuramate degradation (amino-sugar metabolism) in Vibrio agarilyticus.
